Pathway: Cornified envelope formation - Lepisosteus oculatus (spotted gar)
KEGG pathway loc04382
Organism: Lepisosteus oculatus (spotted gar) (Eukaryotes > Animals > Fishes > other Actinopterygii)
Projected from a reference pathway through KEGG orthologs, so not all of it need apply to this organism.
Class: Organismal Systems > Development and regeneration

Genes
sptlc3 (102693520): serine palmitoyltransferase 3 isoform X1 [K00654; EC 2.3.1.50]
sptlc1 (102693797): serine palmitoyltransferase 1 [K00654; EC 2.3.1.50]
sptlc2a (102694807): serine palmitoyltransferase 2 [K00654; EC 2.3.1.50]
ugcg (102693066): ceramide glucosyltransferase isoform X2 [K00720; EC 2.4.1.80]
furinb (102698333): furin isoform X1 [K01349; EC 3.4.21.75]
102683266: calpain-1 catalytic subunit-like isoform X1 [K01367; EC 3.4.22.52]
blmh (102696089): bleomycin hydrolase [K01372; EC 3.4.22.40]
padi2 (102696295): protein-arginine deiminase type-2 [K01481; EC 3.5.3.15]
102685943: histidine ammonia-lyase-like [K01745; EC 4.3.1.3]
hal (102691485): histidine ammonia-lyase [K01745; EC 4.3.1.3]
ppp2r1ba (102698381): serine/threonine-protein phosphatase 2A 65 kDa regulatory subunit A beta isoform [K03456]
102689847: serine/threonine-protein phosphatase 2A 55 kDa regulatory subunit B alpha isoform isoform X1 [K04354]
ppp2r2b (102690068): serine/threonine-protein phosphatase 2A 55 kDa regulatory subunit B beta isoform isoform X2 [K04354]
ppp2r2d (102692479): serine/threonine-protein phosphatase 2A 55 kDa regulatory subunit B delta isoform isoform X2 [K04354]
ppp2r2c (102696634): protein phosphatase 2, regulatory subunit B, gamma isoform X2 [K04354]
ppp2cb (102682624): serine/threonine-protein phosphatase 2A catalytic subunit beta isoform [K04382; EC 3.1.3.16]
ppp2cab (102693815): serine/threonine-protein phosphatase 2A catalytic subunit alpha isoform [K04382; EC 3.1.3.16]
kdsr (102685137): 3-ketodihydrosphingosine reductase [K04708; EC 1.1.1.102]
tgm5l (102683409): protein-glutamine gamma-glutamyltransferase 2-like [K05622; EC 2.3.2.13]
abca12 (102686157): ATP-binding cassette, subfamily A (ABC1), member 12 [K05646]
tjp1a (102686200): tight junction protein ZO-1 isoform X11 [K05701]
102682539: claudin-4-like [K06087]
cldn7a (102682695): claudin-7 [K06087]
102682740: claudin-like protein ZF-A89 [K06087]
102682945: claudin-like protein ZF-A89 [K06087]
102683149: claudin-4-like [K06087]
102683986: claudin-15-like isoform X1 [K06087]
102684085: claudin-10-like [K06087]
cldn2 (102689396): claudin-2 [K06087]
cldn15lb (102694831): claudin-1-like isoform X1 [K06087]
cldn8.1 (102696243): claudin-8 [K06087]
102696628: claudin-8-like isoform X2 [K06087]
ocln (102697477): occludin [K06088]
col4a1 (102683001): collagen alpha-1(IV) chain [K06237]
col4a2 (102683205): collagen alpha-2(IV) chain isoform X1 [K06237]
col4a6 (102693355): collagen alpha-6(IV) chain isoform X1 [K06237]
col4a5 (102693554): collagen alpha-5(IV) chain [K06237]
col4a3 (102696208): collagen alpha-3(IV) chain [K06237]
col4a4 (102696593): collagen alpha-4(IV) chain [K06237]
lama3 (102696521): laminin subunit alpha-3 isoform X1 [K06240]
lama5 (102699052): laminin subunit alpha-5 isoform X1 [K06240]
lamb3 (102698331): laminin subunit beta-3 [K06244]
lamc2 (102693829): laminin subunit gamma-2 isoform X1 [K06246]
itga6a (102689276): integrin alpha-6 isoform X1 [K06485]
itgb4 (102696979): integrin beta-4 isoform X1 [K06525]
col17a1b (107077395): collagen type XVII alpha [K07603]
102687785: keratin, type I cytoskeletal 42-like [K07604]
st14 (102691172): suppressor of tumorigenicity 14 protein homolog [K08670; EC 3.4.21.109]
st14a (102697193): suppressor of tumorigenicity 14 protein [K08670; EC 3.4.21.109]
pcsk6 (102692677): proprotein convertase subtilisin/kexin type 6 [K08672; EC 3.4.21.-]
ephx2 (102697721): bifunctional epoxide hydrolase 2 [K08726; EC 3.3.2.10, 3.1.3.76]
slc27a4 (102682461): solute carrier family 27 (fatty acid transporter), member 1/4 [K08745; EC 6.2.1.-]
slc27a1a (102697361): solute carrier family 27 (fatty acid transporter), member 1/4 [K08745; EC 6.2.1.-]
102695806: junction plakoglobin [K10056]
elovl1a (102699034): elongation of very long chain fatty acids protein 1 isoform X2 [K10247; EC 2.3.1.199]
elovl4a (102682287): elongation of very long chain fatty acids protein 4 [K10249; EC 2.3.1.199]
elovl8a (102691887): elongation of very long chain fatty acids protein 4-like [K10249; EC 2.3.1.199]
dsp (102691942): desmoplakin [K10381]
dst (102687915): dystonin [K10382]
evpla (102684343): envoplakin [K10383]
ppl (102696274): periplakin [K10386]
pkp1a (102695715): plakophilin 1 [K10387]
pleca (102683128): plectin [K10388]
ppp2r3b (102694569): serine/threonine-protein phosphatase 2A regulatory subunit B'' subunit beta isoform X1 [K11583]
ppp2r3a (102695608): serine/threonine-protein phosphatase 2A regulatory subunit B'' subunit alpha isoform X1 [K11583]
ppp2r3c (102697037): serine/threonine-protein phosphatase 2A regulatory subunit B'' subunit gamma [K11583]
ppp2r5d (102684560): serine/threonine-protein phosphatase 2A 56 kDa regulatory subunit delta isoform [K11584]
ppp2r5eb (102688912): serine/threonine-protein phosphatase 2A 56 kDa regulatory subunit epsilon isoform [K11584]
ppp2r5a (102695709): serine/threonine-protein phosphatase 2A 56 kDa regulatory subunit alpha isoform [K11584]
ppp2r5ca (102698549): serine/threonine-protein phosphatase 2A 56 kDa regulatory subunit gamma isoform isoform X1 [K11584]
pkp2 (102693356): plakophilin 2 [K12642]
abhd5a (102694098): 1-acylglycerol-3-phosphate O-acyltransferase ABHD5 isoform X1 [K13699; EC 2.3.1.51]
col7a1 (102691799): collagen type VII alpha [K16628]
gba2 (102689922): non-lysosomal glucosylceramidase [K17108; EC 3.2.1.45]
cyp4f3 (102682840): cytochrome P450 4F22-like [K17731; EC 1.14.14.177]
102692216: arachidonate 8S-lipoxygenase-like [K18684; EC 4.2.1.152, 5.4.4.7]
102697403: arachidonate 8S-lipoxygenase-like [K18684; EC 4.2.1.152, 5.4.4.7]
s100a11 (102684762): protein S100-A11/13 [K23765]
102688003: protein S100-A16 [K23768]
cers3a (102694534): ceramide synthase 3 isoform X1 [K24622; EC 2.3.1.297, 2.3.1.298]
kazn (102682811): kazrin [K28344]
